Tnn
Organism: Mus musculus (translated from human by orthology)
Evidence: text mining, prediction, high-throughput screens or automatic expansion of pathway diagrams; not curated as such by hand
Identifier: Q80Z71
Protein name: Tenascin-N

Text-mined or predicted regulation:
1. Transcription factors without a cited paper, each regulates transcription of Tnn: Cebpa, Ctcf, Egr1, Foxa1, Gata2, Gata3, Hnf4a, Mitf, Sox2 [PAZAR, DoRothEA confidence D]